Organism: Neoroseomonas alkaliterrae. Proteins placed by automatic annotation (unreviewed entries).

Member: magnesium chelatase (EC 6.6.1.1). Genes: FHS88_001994 (A0A840XMR3)
  protoporphyrin IX + Mg(2+) + ATP + H2O = Mg-protoporphyrin IX + ADP + phosphate + 3 H(+) [RHEA:13961]
Member: chlorophyllide a reductase (EC 1.3.7.15). Genes: FHS88_001982 (A0A840XPL0)
  3-deacetyl-3-vinylbacteriochlorophyllide a + 2 oxidized [2Fe-2S]-[ferredoxin] + ADP + phosphate = chlorophyllide a + 2 reduced [2Fe-2S]-[ferredoxin] + ATP + H2O + H(+) [RHEA:37051]
  3-deacetyl-3-(1-hydroxyethyl)bacteriochlorophyllide a + 2 oxidized [2Fe-2S]-[ferredoxin] + ADP + phosphate = 3-devinyl-3-(1-hydroxyethyl)chlorophyllide a + 2 reduced [2Fe-2S]-[ferredoxin] + ATP + H2O + H(+) [RHEA:48948]
  bacteriochlorophyllide a + 2 oxidized [2Fe-2S]-[ferredoxin] + ADP + phosphate = 3-acetyl-3-devinylchlorophyllide a + 2 reduced [2Fe-2S]-[ferredoxin] + ATP + H2O + H(+) [RHEA:48944]
Other members. Genes: FHS88_001983 (A0A840Y0B3)

Pathway: bacteriochlorophyll biosynthesis (porphyrin-containing compound metabolism) in Neoroseomonas alkaliterrae.
